Dimethylallyl diphosphate biosynthesis in Persephonella hydrogeniphila

Class: Isoprenoid biosynthesis. Proteins placed by automatic annotation (unreviewed entries).

Sub-pathway: dimethylallyl diphosphate from (2E)-4-hydroxy-3-methylbutenyl diphosphate
Step 1 of 1: 4-hydroxy-3-methylbut-2-enyl diphosphate reductase (EC 1.17.7.4). Genes: ispH (SAMN06265182_1585, A0A285NJI2)
  isopentenyl diphosphate + 2 oxidized [2Fe-2S]-[ferredoxin] + H2O = (2E)-4-hydroxy-3-methylbut-2-enyl diphosphate + 2 reduced [2Fe-2S]-[ferredoxin] + 2 H(+) [RHEA:24488]
  dimethylallyl diphosphate + 2 oxidized [2Fe-2S]-[ferredoxin] + H2O = (2E)-4-hydroxy-3-methylbut-2-enyl diphosphate + 2 reduced [2Fe-2S]-[ferredoxin] + 2 H(+) [RHEA:24825]
